NAD(+) biosynthesis in Petrotoga sibirica

Class: Cofactor biosynthesis. Proteins placed by automatic annotation (unreviewed entries).

Sub-pathway: nicotinate D-ribonucleotide from nicotinate
Step 1 of 1: nicotinate phosphoribosyltransferase (EC 6.3.4.21). Genes: C8D74_10853 (A0A4R8EWC1)
  5-phospho-alpha-D-ribose 1-diphosphate + nicotinate + ATP + H2O = nicotinate beta-D-ribonucleotide + ADP + phosphate + diphosphate [RHEA:36163]

Sub-pathway: deamido-NAD(+) from nicotinate D-ribonucleotide
Step 1 of 1: nicotinate-nucleotide adenylyltransferase (EC 2.7.7.18). Genes: nadD (C8D74_101204, A0A4R8EXI2)
  nicotinate beta-D-ribonucleotide + ATP + H(+) = deamido-NAD(+) + diphosphate [RHEA:22860]

Sub-pathway: NAD(+) from deamido-NAD(+) (L-Gln route)
Step 1 of 1: NAD(+) synthase (glutamine-hydrolyzing) (EC 6.3.5.1). Genes: nadE (C8D74_11916, A0A4V3GPD7)
  deamido-NAD(+) + L-glutamine + ATP + H2O = L-glutamate + AMP + diphosphate + NAD(+) + H(+) [RHEA:24384]
